Thiamine diphosphate biosynthesis in Candidatus Brocadia sapporoensis

Class: Cofactor biosynthesis. Proteins placed by automatic annotation (unreviewed entries).

Sub-pathway: thiamine phosphate from 4-amino-2-methyl-5-diphosphomethylpyrimidine and 4-methyl-5-(2-phosphoethyl)-thiazole
Step 1 of 1: thiamine phosphate synthase (EC 2.5.1.3). Genes: thiE (BIY37_12190, A0A1V6LXC1)
  4-methyl-5-(2-phosphooxyethyl)-thiazole + 4-amino-2-methyl-5-(diphosphooxymethyl)pyrimidine + H(+) = thiamine phosphate + diphosphate [RHEA:22328]
  2-(2-carboxy-4-methylthiazol-5-yl)ethyl phosphate + 4-amino-2-methyl-5-(diphosphooxymethyl)pyrimidine + 2 H(+) = thiamine phosphate + CO2 + diphosphate [RHEA:47848]
  2-[(2R,5Z)-2-carboxy-4-methylthiazol-5(2H)-ylidene]ethyl phosphate + 4-amino-2-methyl-5-(diphosphooxymethyl)pyrimidine + 2 H(+) = thiamine phosphate + CO2 + diphosphate [RHEA:47844]
Step 1 of 1: thiamine phosphate synthase (EC 2.5.1.3). Genes: thiE (BIY37_11490, A0A1V6LXI2)
  2-[(2R,5Z)-2-carboxy-4-methylthiazol-5(2H)-ylidene]ethyl phosphate + 4-amino-2-methyl-5-(diphosphooxymethyl)pyrimidine + 2 H(+) = thiamine phosphate + CO2 + diphosphate [RHEA:47844]
  4-methyl-5-(2-phosphooxyethyl)-thiazole + 4-amino-2-methyl-5-(diphosphooxymethyl)pyrimidine + H(+) = thiamine phosphate + diphosphate [RHEA:22328]
  2-(2-carboxy-4-methylthiazol-5-yl)ethyl phosphate + 4-amino-2-methyl-5-(diphosphooxymethyl)pyrimidine + 2 H(+) = thiamine phosphate + CO2 + diphosphate [RHEA:47848]

Sub-pathway: thiamine diphosphate from thiamine phosphate
Step 1 of 1: thiamine-phosphate kinase (EC 2.7.4.16). Genes: thiL (BIY37_05825, A0A1V6M0N5)
  thiamine phosphate + ATP = thiamine diphosphate + ADP [RHEA:15913]

Not placed at a step:
Member: phosphomethylpyrimidine synthase (EC 4.1.99.17). Genes: thiC (BIY37_03070, A0A1V6M235)
  5-amino-1-(5-phospho-beta-D-ribosyl)imidazole + S-adenosyl-L-methionine = 4-amino-2-methyl-5-(phosphooxymethyl)pyrimidine + CO + 5'-deoxyadenosine + formate + L-methionine + 3 H(+) [RHEA:24840]
Member: thiazole synthase (EC 2.8.1.10). Genes: thiG (BIY37_03725, A0A1V6M1V8)
  [ThiS sulfur-carrier protein]-C-terminal-Gly-aminoethanethioate + 2-iminoacetate + 1-deoxy-D-xylulose 5-phosphate = [ThiS sulfur-carrier protein]-C-terminal Gly-Gly + 2-[(2R,5Z)-2-carboxy-4-methylthiazol-5(2H)-ylidene]ethyl phosphate + 2 H2O + H(+) [RHEA:26297]
